AGORA2 Lactobacillus amylovorus GRL1118: Terpenoid backbone biosynthesis
Organism: Lactobacillus amylovorus GRL1118
6 reactions and 3 genes.
Reactions are grouped by the subsystem they have in other AGORA2 strains.

- Glyceraldehyde 3-phosphate + H+ + Pyruvate => CO2 + 1-deoxy-D-xylulose 5-phosphate in the cytoplasm. 1-deoxy-D-xylulose 5-phosphate synthase (EC 4.1.3.37), encoded by 695562.4.343.peg.
- Farnesyl diphosphate + 3 Isopentenyl diphosphate => all-trans-Hexaprenyl diphosphate + 3 Diphosphate in the cytoplasm. Hexaprenyl-pyrophosphate-synthase (EC 2.5.1.83), no gene assigned.
- all-trans-Hexaprenyl diphosphate + Isopentenyl diphosphate => all-trans-Heptaprenyl diphosphate + Diphosphate in the cytoplasm. trans-hexaprenyltranstransferase (EC 2.5.1.30), no gene assigned.
- all-trans-Heptaprenyl diphosphate + Isopentenyl diphosphate => all-trans-Octaprenyl diphosphate + Diphosphate in the cytoplasm. all-trans-Heptaprenyltransferase (EC 2.5.1.90), no gene assigned.
- Dimethylallyl diphosphate + Leachianone G <=> Diphosphate + Sophoraflavanone G in the cytoplasm. dimethylallyl-diphosphate:leachianone-G 2-dimethylallyltransferase, encoded by miaA [LAB52_RS07450].
- H2O + O2 + Prenyl-L-cysteine => L-cysteine + Hydrogen peroxide + Prenal in the cytoplasm. S-prenyl-L-cysteine:oxygen oxidoreductase, encoded by msrA [WP_013438086.1].

Genes: 695562.4.343.peg, miaA, msrA